# Predicted complex API5-EDF1-FAM50A-FAM50B and others
Organism: Homo sapiens
Complex Portal accession: CPX-10663

Components:
HMGB3 (High mobility group protein B3, UniProt O15347)
EDF1 (Endothelial differentiation-related factor 1, UniProt O60869)
FAM50A (Protein FAM50A, UniProt Q14320)
ZBTB6 (Zinc finger and BTB domain-containing protein 6, UniProt Q15916)
API5 (Apoptosis inhibitor 5, UniProt Q9BZZ5)
ZFHX2 (Zinc finger homeobox protein 2, UniProt Q9C0A1)
FAM50B (Protein FAM50B, UniProt Q9Y247)

hu.MAP: huMAP3_14750.1
Evidence: machine learning method evidence used in automatic assertion (ECO:0008004)